One subsystem of Gut microbiome atlas model msp_0508, a genome-scale metabolic model of unclassified Bacteroidales (metagenomic species pangenome msp_0508): 3 reactions.
The model file names no subsystems; reactions are grouped by the subsystem or pathway that their identifiers have in BiGG, VMH, KEGG or MetaCyc, so a group may be only a fragment of its pathway.

- Acyl-CoA + 1-Alkyl-sn-glycero-3-phosphate → CoA + 2-Acyl-1-alkyl-sn-glycero-3-phosphate in the cytosol. Acetyl-CoA:1-alkyl-sn-glycero-3-phosphate 2-O-acetyltransferase (EC 2.3.1.51), no gene assigned.
- H2O + H+ + Plasmenylethanolamine → Phosphoethanolamine + 1-Alkenyl-2-acylglycerol in the cytosol. Plasmenylethanolamine ethanolamine phosphohydrolase (EC 3.1.4.3), no gene assigned.
- H2O + H+ + Plasmenylethanolamine → Aminoethanol + 2-Acyl-1-(1-alkenyl)-sn-glycero-3-phosphate in the cytosol. rxn07262 (EC 3.1.4.4), no gene assigned.

Subsystem: Ether lipid metabolism